Pathway: Aminobenzoate degradation - Marinobacter alkaliphilus
KEGG pathway mall00627
Organism: Marinobacter alkaliphilus (Prokaryotes > Bacteria > other Gammaproteobacteria > Marinobacter)
The steps and any description are KEGG's general ones. This genome's genes are matched to them by orthology.
Class: Metabolism > Xenobiotics biodegradation and metabolism

## Reactions
  Phenol => 4-Hydroxybenzoate. 4-Hydroxybenzoate <=> Phenol + CO2 (R01238, EC 4.1.1.61). Catalysed by flavin prenyltransferase: PBN92_04385.
  Thiobenzamide => Thiobenzamide S-oxide. Thiobenzamide + Oxygen + NADPH + H+ <=> Thiobenzamide S-oxide + NADP+ + H2O (R07836, EC 1.14.13.-). Catalysed by monooxygenase: PBN92_19410.
  Thiobenzamide S-oxide => Thiobenzamide S,S-dioxide. Thiobenzamide S-oxide + NADPH + H+ + Oxygen <=> Thiobenzamide S,S-dioxide + NADP+ + H2O (R07837, EC 1.14.13.-). Catalysed by monooxygenase: PBN92_19410.
  Benzamide => Benzoate. Benzamide + H2O <=> Benzoate + Ammonia (R05590, EC 3.5.1.4). Catalysed by amidase: PBN92_00890, PBN92_05975, PBN92_19605.
